Photosynthesis > photophosphorylation > cyclic electron flow
Brachypodium distachyon, MapMan bin assignment (PLAZA 5.0)

Identifier: 1.1.6
Parent bin: Photosynthesis > photophosphorylation
Child terms with annotated genes: Photosynthesis > photophosphorylation > cyclic electron flow > PGR5-PGRL1 complex (3)

Photosynthesis > photophosphorylation > cyclic electron flow > PGR5-PGRL1 complex (3):
- LOC100844822 (PGR5-like protein 1A, chloroplastic)
- LOC100844291 (protein PROTON GRADIENT REGULATION 5, chloroplastic)
- LOC100829324 (PGR5-like protein 1A, chloroplastic)
